Polypeptide chain elongation in Gossypium darwinii

Class: Protein biosynthesis. Proteins placed by automatic annotation (unreviewed entries).

Other members. Genes: ES288_D11G021200v1 (A0A5D2AJK2), ES288_D11G088900v1 (A0A5D2AM37), ES288_D09G252600v1 (A0A5D2BI57), ES288_D07G177800v1 (A0A5D2C1X7), ES288_A11G021200v1 (A0A5D2EGJ9), ES288_A11G089300v1 (A0A5D2EHW8), ES288_A09G251600v1 (A0A5D2FDC3), ES288_A07G171900v1 (A0A5D2FXC6)
